Transferases: transferring phosphorus-containing groups (EC 2.7) in the metabolic network bigg_iCN900 of Clostridioides difficile (strain 630) (Peptoclostridium difficile)

- Glycerate kinase (GLYCK): (R)-glycerate + ATP => ADP + H(+) + (2R)-3-phosphoglycerate [cytoplasm]. Genes: CD630_30840. EC 2.7.1.31
- Glycerate kinase (GLYCK2): (R)-glycerate + ATP => ADP + H(+) + (2R)-2-phosphoglycerate [cytoplasm]. Genes: CD630_30840. EC 2.7.1.31
- Hydroxyethylthiazole kinase (HETZK): ATP + 5-(2-hydroxyethyl)-4-methylthiazole => ADP + H(+) + 4-methyl-5-(2-phosphooxyethyl)-thiazole [cytoplasm]. Genes: CD630_21560 or CD630_16000. EC 2.7.1.50
- Homoserine kinase (HSK): ATP + L-homoserine => ADP + O-phospho-L-homoserine + H(+) [cytoplasm]. Genes: CD630_21190. EC 2.7.1.39
- L threonine kinase (LTHRK): ADP + O-phospho-L-threonine + H(+) <=> ATP + L-threonine [cytoplasm]. Genes: CD630_02410. EC 2.7.1.177
- NAD kinase (NADK): NAD(+) + ATP => ADP + NADP(+) + H(+) [cytoplasm]. Genes: CD630_10490. EC 2.7.1.23
- Nucleoside-diphosphate kinase (ATP:dTDP) (NDPK4): ATP + dTDP => ADP + dTTP [cytoplasm]. EC 2.7.4.6
- Nucleoside-diphosphate kinase (ATP:dUDP) (NDPK6): ATP + dUDP => ADP + dUTP [cytoplasm]. EC 2.7.4.6
- Nucleoside-diphosphate kinase (ATP:dCDP) (NDPK7): ATP + dCDP => ADP + dCTP [cytoplasm]. EC 2.7.4.6
- Nucleoside-diphosphate kinase (ATP:dADP) (NDPK8): ATP + dADP => ADP + dATP [cytoplasm]. EC 2.7.4.6
- Phosphomethylpyrimidine kinase (PMPK): 4-amino-2-methyl-5-(phosphooxymethyl)pyrimidine + ATP => 4-amino-2-methyl-5-(diphosphooxymethyl)pyrimidine + ADP [cytoplasm]. Genes: CD630_15990 or CD630_13530 or CD630_15590. EC 2.7.4.7
- Pantothenate kinase (PNTK): ATP + (R)-pantothenate => ADP + H(+) + (R)-4'-phosphopantothenate [cytoplasm]. Genes: CD630_35550. EC 2.7.1.33
- Pyruvate,phosphate dikinase. (PPDK): ATP + pyruvate + phosphate => diphosphate + AMP + H(+) + phosphoenolpyruvate [cytoplasm]. Genes: CD630_24100 or CD630_05820. EC 2.7.9.1
- Phosphoenolpyruvate synthase (PPS): ATP + pyruvate + H2O => AMP + 2 H(+) + phosphoenolpyruvate + phosphate [cytoplasm]. Genes: CD630_05820. EC 2.7.9.2
- Pyridoxamine kinase (PYDAMK): ATP + pyridoxamine => ADP + H(+) + pyridoxamine 5'-phosphate [cytoplasm]. Genes: CD630_13530. EC 2.7.1.35
- Pyridoxine kinase (PYDXNK): ATP + pyridoxine => ADP + H(+) + pyridoxine 5'-phosphate [cytoplasm]. Genes: CD630_13530. EC 2.7.1.35
- Pyruvate kinase (PYK): ADP + H(+) + phosphoenolpyruvate <=> ATP + pyruvate [cytoplasm]. Genes: CD630_33940. EC 2.7.1.40
- Shikimate kinase (SHKK): ATP + shikimate => ADP + 3-phosphoshikimate + H(+) [cytoplasm]. Genes: CD630_18380. EC 2.7.1.71
- Thymidine kinase (ATP:thymidine) (TMDK1): ATP + thymidine => ADP + H(+) + dTMP [cytoplasm]. EC 2.7.1.21
- Thiamine diphosphokinase (TMDPK): ATP + thiamine => AMP + H(+) + thiamine diphosphate [cytoplasm]. Genes: CD630_25740 or CD630_12150. EC 2.7.6.2
- Thiamine kinase (TMK): ATP + thiamine => ADP + H(+) + thiamine phosphate [cytoplasm]. EC 2.7.1.89
- Thiamine-phosphate kinase (TMPK): ATP + thiamine phosphate => ADP + thiamine diphosphate [cytoplasm]. EC 2.7.4.16
- Uridylate kinase (dUMP) (URIDK2r): ATP + dUMP => ADP + dUDP [cytoplasm]. Genes: CD630_33500. EC 2.7.4.9
- Glucose-1-phosphate adenylyltransferase (GLGC): D-glucopyranose 1-phosphate + ATP + H(+) => diphosphate + ADP-alpha-D-glucose [cytoplasm]. Genes: CD630_08820. EC 2.7.7.27
- 6-hydroxymethyl-dihydropterin pyrophosphokinase (HPPK2): ATP + 6-hydroxymethyl-7,8-dihydropterin => AMP + H(+) + (7,8-dihydropterin-6-yl)methyl diphosphate [cytoplasm]. Genes: CD630_14520. EC 2.7.6.3
- Mannose 1 phosphate guanylyltransferase (MAN1PT): GTP + alpha-D-mannose 1-phosphate + H(+) => GDP-alpha-D-mannose + diphosphate [cytoplasm]. Genes: CD630_27790. EC 2.7.7.13
- Mannose-1-phosphate guanylyltransferase (GDP) (MAN1PT2): GDP + alpha-D-mannose 1-phosphate + H(+) => GDP-alpha-D-mannose + phosphate [cytoplasm]. Genes: CD630_27790. EC 2.7.7.22
- Phospho-N-acetylmuramoyl-pentapeptide-transferase (meso-2,6-diaminopimelate) (PAPPT3): UDP-N-acetyl-alpha-D-muramoyl-L-alanyl-gamma-D-glutamyl-meso-2,6-diaminopimeloyl-D-alanyl-D-alanine + Undecaprenyl phosphate => UMP + H(+) + Undecaprenyl-diphospho-N-acetylmuramoyl-L-alanyl-D-glutamyl-meso-2,6-diaminopimeloyl-D-alanyl-D-alanine [cytoplasm]. Genes: CD630_26540. EC 2.7.8.13
- Phosphofructokinase (PFK_2): alpha-D-tagatopyranose 1-phosphate + ATP => ADP + D-tagatofuranose 1,6-bisphosphate + H(+) [cytoplasm]. Genes: CD630_34510. EC 2.7.1.144
- Phosphofructokinase (s7p) (PFK_3): ATP + D-sedoheptulose 7-phosphate => ADP + H(+) + D-sedoheptulose 1,7-bisphosphate [cytoplasm]. Genes: CD630_33950 or CD630_31100. EC 2.7.1.11
- L-ribulokinase (L-ribulose) (RBK_L1): ATP + L-Ribulose => ADP + L-ribulose 5-phosphate [cytoplasm]. EC 2.7.1.16
- Selenophosphate synthase (SELNPS): hydrogenselenide + ATP + H2O => selenophosphate + AMP + 2 H(+) + phosphate [cytoplasm]. Genes: CD630_24960. EC 2.7.9.3
- UTP-glucose-1-phosphate uridylyltransferase (irreversible) (GALUi): UTP + D-glucopyranose 1-phosphate + H(+) => diphosphate + UDP-alpha-D-glucose [cytoplasm]. Genes: CD630_34880 or CD630_27150. EC 2.7.7.9
- UDPglucose--hexose-1-phosphate uridylyltransferase (UGLT): UDP-alpha-D-glucose + alpha-D-galactose 1-phosphate => UDP-alpha-D-galactose + D-glucopyranose 1-phosphate [cytoplasm]. Genes: CD630_13400. EC 2.7.7.12
- Carbamate kinase (CBMKr): ADP + carbamoyl phosphate + 2 H(+) <=> ATP + CO2 + NH4(+) [cytoplasm]. EC 2.7.2.2
- 4-(cytidine 5'-diphospho)-2-C-methyl-D-erythritol kinase (CDPMEK): ADP + 4-CDP-2-C-methyl-D-erythritol 2-phosphate + H(+) <=> ATP + 4-CDP-2-C-methyl-D-erythritol [cytoplasm]. Genes: CD630_35660. EC 2.7.1.148
- 2-C-methyl-D-erythritol 4-phosphate cytidylyltransferase (MEPCT): CTP + H(+) + 2-C-methyl-D-erythritol 4-phosphate <=> diphosphate + 4-CDP-2-C-methyl-D-erythritol [cytoplasm]. Genes: CD630_00470. EC 2.7.7.60
- Deoxyguanylate kinase (dGMP:ATP) (DGK1): ATP + dGMP => ADP + dGDP [cytoplasm]. Genes: CD630_25880. EC 2.7.4.8
- Deoxyguanosine kinase (DGNSK): ATP + 2'-deoxyguanosine => ADP + H(+) + dGMP [cytoplasm]. Genes: CD630_25880. EC 2.7.1.113, 2.7.1.74
- CD6P (CD6P): CTP + beta-D-fructose 6-phosphate => CDP + beta-D-fructose 1,6-bisphosphate + H(+) [cytoplasm]. Genes: CD630_33950 or CD630_31100. EC 2.7.1.11
- UTP:D-fructose-6-phosphate 1-phosphotransferase (r0191): UTP + beta-D-fructose 6-phosphate => UDP + beta-D-fructose 1,6-bisphosphate + H(+) [cytoplasm]. Genes: CD630_33950 or CD630_31100. EC 2.7.1.11
- ID6P (ID6P): ITP + beta-D-fructose 6-phosphate => IDP + beta-D-fructose 1,6-bisphosphate + H(+) [cytoplasm]. Genes: CD630_33950 or CD630_31100. EC 2.7.1.11
- GDP diphosphokinase (GDPDPK): GDP + ATP => guanosine 3',5'-bis(diphosphate) + AMP [cytoplasm]. Genes: CD630_03450 or CD630_27440. EC 2.7.6.5
- Guanylate kinase (GMP:ATP) (GK1): GMP + ATP => GDP + ADP [cytoplasm]. Genes: CD630_25880. EC 2.7.4.8
- Pyruvate kinase(3) (PYK3): GDP + H(+) + phosphoenolpyruvate => GTP + pyruvate [cytoplasm]. Genes: CD630_33940. EC 2.7.1.40
- Nucleoside-diphosphate kinase (ATP:UDP) (NDPK2): UDP + ATP => UTP + ADP [cytoplasm]. EC 2.7.4.6
- Nucleoside-diphosphate kinase (ATP:CDP) (NDPK3): CDP + ATP => CTP + ADP [cytoplasm]. EC 2.7.4.6
- Nicotinate-nucleotide adenylyltransferase (NNATr): nicotinate beta-D-ribonucleotide + ATP + H(+) => deamido-NAD(+) + diphosphate [cytoplasm]. Genes: CD630_25240. EC 2.7.7.18
- Pyruvate kinase(2) (PYK2): UDP + H(+) + phosphoenolpyruvate => UTP + pyruvate [cytoplasm]. Genes: CD630_33940. EC 2.7.1.40
- Pyruvate kinase(4) (PYK4): CDP + H(+) + phosphoenolpyruvate => CTP + pyruvate [cytoplasm]. Genes: CD630_33940. EC 2.7.1.40
- UMP kinase (UMPK): UMP + ATP => UDP + ADP [cytoplasm]. Genes: CD630_21380. EC 2.7.4.22
- Uridine kinase ATPUridine (URIK1): uridine + ATP => ADP + UMP + H(+) [cytoplasm]. Genes: CD630_05570. EC 2.7.1.48
- Uridine kinase (GTP:Uridine) (URIK2): uridine + GTP => GDP + UMP + H(+) [cytoplasm]. Genes: CD630_05570. EC 2.7.1.48
- UTP:cytidine 5'-phosphotransferase (UTCY): UTP + cytidine => UDP + CMP + H(+) [cytoplasm]. Genes: CD630_05570. EC 2.7.1.48
- UTP:uridine 5'-phosphotransferase (UTUP): UTP + uridine => UDP + UMP + H(+) [cytoplasm]. Genes: CD630_05570. EC 2.7.1.48
- ITP:cytidine 5'-phosphotransferase (ITCY): ITP + cytidine => CMP + IDP + H(+) [cytoplasm]. Genes: CD630_05570. EC 2.7.1.48
- Phosphoribosylpyrophosphate synthetase (PRPPS): alpha-D-ribofuranose 5-phosphate + ATP <=> 5-phospho-alpha-D-ribose 1-diphosphate + AMP + 3 H(+) [cytoplasm]. Genes: CD630_35140. EC 2.7.6.1
- Pyruvate kinase(5) (PYK5): IDP + H(+) + phosphoenolpyruvate => ITP + pyruvate [cytoplasm]. Genes: CD630_33940. EC 2.7.1.40
- Uridine kinase (ITP:Uridine) (URIK3): uridine + ITP => IDP + UMP + H(+) [cytoplasm]. Genes: CD630_05570. EC 2.7.1.48
- N-acetyl-D-mannosamine kinase (AMANK): N-acetyl-D-mannosamine + ATP + H(+) => N-acetyl-D-mannosamine 6-phosphate + ADP [cytoplasm]. Genes: CD630_21940. EC 2.7.1.60
- Pantetheine-phosphate adenylyltransferase (PTPATi): ATP + H(+) + (R)-4'-phosphopantetheine => 3'-dephospho-CoA + diphosphate [cytoplasm]. Genes: CD630_25580. EC 2.7.7.3
- Nucleoside-diphosphate kinase (ATP:GDP) (NDPK1): GDP + ATP => GTP + ADP [cytoplasm]. EC 2.7.4.6
- Cytidylate kinase (CMP) (CYTK1): CMP + ATP => CDP + ADP [cytoplasm]. Genes: CD630_18160. EC 2.7.4.25
- DATP:cytidine 5'-phosphotransferase (DATCY): cytidine + dATP => CMP + H(+) + dADP [cytoplasm]. Genes: CD630_05570. EC 2.7.1.48
- DATP:uridine 5'-phosphotransferase (DATUP): uridine + dATP => UMP + H(+) + dADP [cytoplasm]. Genes: CD630_05570. EC 2.7.1.48
- DCTP:cytidine 5'-phosphotransferase (DCTCP): cytidine + dCTP => CMP + H(+) + dCDP [cytoplasm]. Genes: CD630_05570. EC 2.7.1.48
- DCTP:uridine 5'-phosphotransferase (DCTUP): uridine + dCTP => UMP + H(+) + dCDP [cytoplasm]. Genes: CD630_05570. EC 2.7.1.48
- DGTP:cytidine 5'-phosphotransferase (DGTCY): cytidine + dGTP => CMP + H(+) + dGDP [cytoplasm]. Genes: CD630_05570. EC 2.7.1.48
- DGTP:uridine 5'-phosphotransferase (DGTUP): uridine + dGTP => UMP + H(+) + dGDP [cytoplasm]. Genes: CD630_05570. EC 2.7.1.48
- Dephospho-CoA kinase (DPCOAK): 3'-dephospho-CoA + ATP => ADP + CoA + H(+) [cytoplasm]. Genes: CD630_11290. EC 2.7.1.24
- DTTP:cytidine 5'-phosphotransferase (DTTGY): cytidine + dTTP => CMP + dTDP + H(+) [cytoplasm]. Genes: CD630_05570. EC 2.7.1.48
- DTTP:uridine 5'-phosphotransferase (DTTUP): uridine + dTTP => UMP + dTDP + H(+) [cytoplasm]. Genes: CD630_05570. EC 2.7.1.48
- DUTP:cytidine 5'-phosphotransferase (DUTCP): cytidine + dUTP => CMP + H(+) + dUDP [cytoplasm]. Genes: CD630_05570. EC 2.7.1.48
- DUTP:uridine 5'-phosphotransferase (DUTUP): uridine + dUTP => UMP + H(+) + dUDP [cytoplasm]. Genes: CD630_05570. EC 2.7.1.48
- Phosphoglycerate kinase (PGK): (2R)-3-phospho-glyceroyl phosphate + ADP <=> ATP + (2R)-3-phosphoglycerate [cytoplasm]. Genes: CD630_31730. EC 2.7.2.3
- Glucokinase/hexokinase (glc-A) (GLUKA_1): alpha-D-glucose + ATP => alpha-D-glucose 6-phosphate + ADP + H(+) [cytoplasm]. Genes: CD630_24590 or CD630_22360. EC 2.7.1.1, 2.7.1.2
- 5-methylthioribose kinase (MTRK): ATP + 5-(methylsulfanyl)-D-ribose => ADP + 5-(methylsulfanyl)-alpha-D-ribose 1-phosphate + H(+) [cytoplasm]. EC 2.7.1.100
- Gluconokinase (GNK): D-gluconate + ATP => ADP + 6-phospho-D-gluconate + H(+) [cytoplasm]. EC 2.7.1.12
- UDP-N-acetylglucosamine diphosphorylase (UAGDP): UTP + N-acetyl-alpha-D-glucosamine 1-phosphate + H(+) => diphosphate + UDP-N-acetyl-alpha-D-glucosamine [cytoplasm]. Genes: CD630_35150. EC 2.7.7.23
- PFK adp (PFK_adp): beta-D-fructose 6-phosphate + ADP <=> beta-D-fructose 1,6-bisphosphate + AMP + H(+) [cytoplasm]. EC 2.7.1.146
- 2-dehydro-3-deoxygluconokinase (DDGLK): 2-dehydro-3-deoxy-D-gluconate + ATP => ADP + 2-dehydro-3-deoxy-6-phospho-D-gluconate + H(+) [cytoplasm]. Genes: CD630_36400. EC 2.7.1.45
- Galactose 1 phosphate uridylyltransferase (GALT): UTP + alpha-D-galactose 1-phosphate + H(+) => UDP-alpha-D-galactose + diphosphate [cytoplasm]. Genes: CD630_13400. EC 2.7.7.10, 2.7.7.64, 2.7.7.9
- Hexokinase (D-fructose:ATP) (HEX7): beta-D-fructose + ATP => beta-D-fructose 6-phosphate + ADP + H(+) [cytoplasm]. Genes: CD630_18060. EC 2.7.1.4
- Phosphofructokinase (PFK): beta-D-fructose 6-phosphate + ATP => ADP + beta-D-fructose 1,6-bisphosphate + H(+) [cytoplasm]. Genes: CD630_33950 or CD630_31100. EC 2.7.1.11
- Xylulokinase (XYLK): ATP + D-xylulose => ADP + D-xylulose 5-phosphate + H(+) [cytoplasm]. Genes: CD630_30650. EC 2.7.1.17
- Fructose-1-phosphate kinase (FRUK): beta-D-fructose 1-phosphate + ATP => ADP + beta-D-fructose 1,6-bisphosphate + H(+) [cytoplasm]. Genes: CD630_22700. EC 2.7.1.56
- Deoxyribokinase (DRBK): ADP + 2-deoxy-D-ribose 5-phosphate + H(+) <=> ATP + 2-deoxy-D-ribose [cytoplasm]. Genes: CD630_02990. EC 2.7.1.15
- Hexokinase (D-mannose:ATP) (HEX4): D-mannose + ATP => ADP + alpha-D-mannose 6-phosphate + H(+) [cytoplasm]. Genes: CD630_22360. EC 2.7.1.1
- GDOCBIK (GDOCBIK): GDP + adenosylcob(III)inamide phosphate + H(+) <=> GTP + adenosylcob(III)inamide [cytoplasm]. Genes: CD630_34380. EC 2.7.1.156
- Ribokinase (RBK): D-ribose + ATP + H(+) => ADP + alpha-D-ribofuranose 5-phosphate [cytoplasm]. Genes: CD630_02990. EC 2.7.1.15
- N-acetylglucosamine kinase (ACGAMK): N-acetyl-D-glucosamine + ATP => ADP + N-acetyl-beta-D-glucosamine 6-phosphate + H(+) [cytoplasm]. Genes: CD630_15850. EC 2.7.1.59
- Adenosyl cobinamide kinase (ADOCBIK): adenosylcob(III)inamide + ATP => ADP + adenosylcob(III)inamide phosphate + H(+) [cytoplasm]. Genes: CD630_34380. EC 2.7.1.156
- ATP:cytidine 5'-phosphotransferase (CYTDK1): cytidine + ATP => CMP + ADP + H(+) [cytoplasm]. Genes: CD630_05570. EC 2.7.1.48
- Cytidine kinase (GTP) (CYTDK2): GTP + cytidine => GDP + CMP + H(+) [cytoplasm]. Genes: CD630_05570. EC 2.7.1.48
- Hexokinase (D-glucose:ATP) (HEX1): D-glucose + ATP => ADP + D-glucose 6-phosphate + H(+) [cytoplasm]. Genes: CD630_24590 or CD630_22360. EC 2.7.1.2, 2.7.1.1
- Galactokinase (GALKr): alpha-D-galactose + ATP => ADP + alpha-D-galactose 1-phosphate + H(+) [cytoplasm]. EC 2.7.1.6
- Riboflavin kinase (RBFK): ATP + 2 H(+) + riboflavin => ADP + FMN [cytoplasm]. Genes: CD630_13150. EC 2.7.1.26
- FMN adenylyltransferase (FMNAT): FMN + ATP + H(+) => diphosphate + FAD [cytoplasm]. EC 2.7.7.2
- Acetylglutamate kinase (ACGK): ATP + N-acetyl-L-glutamate => ADP + N-acetyl-L-glutamyl 5-phosphate [cytoplasm]. Genes: CD630_20320. EC 2.7.2.8
- Aspartate kinase (ASPK): L-aspartate + ATP => ADP + 4-phospho-L-aspartate [cytoplasm]. Genes: CD630_26270 or CD630_20540 or CD630_13220. EC 2.7.2.4
- Acetate kinase (ACKr): ADP + acetyl phosphate <=> ATP + acetate [cytoplasm]. Genes: CD630_11750. EC 2.7.2.1
- Adenylate kinase (ADK1): AMP + ATP => 2 ADP [cytoplasm]. Genes: CD630_00910. EC 2.7.4.3
- DGTP:pyruvate 2-O-phosphotransferase, cytosol (AGPOP): H(+) + dGDP + phosphoenolpyruvate => pyruvate + dGTP [cytoplasm]. Genes: CD630_33940. EC 2.7.1.40
- Nicotinamide-nucleotide adenylyltransferase (NMNAT): ATP + H(+) + beta-nicotinamide D-ribonucleotide => diphosphate + NAD(+) [cytoplasm]. Genes: CD630_25240. EC 2.7.7.18
- ATP:pantothenoyl-L-cysteine 4'-phosphotransferase (APCPT_1): ATP + N-[(R)-pantothenoyl]-L-cysteine => ADP + H(+) + N-[(R)-4-phosphopantothenoyl]-L-cysteine [cytoplasm]. Genes: CD630_35550. EC 2.7.1.33
- ATP:pantetheine 4'-phosphotransferase (APNPT): ATP + (R)-pantetheine => ADP + H(+) + (R)-4'-phosphopantetheine [cytoplasm]. Genes: CD630_35550. EC 2.7.1.33
- Deoxyadenylate kinase (DADK): ATP + dAMP => ADP + dADP [cytoplasm]. Genes: CD630_00910. EC 2.7.4.3
- Nucleoside-diphosphate kinase (ATP:dGDP) (NDPK5): ATP + dGDP => ADP + dGTP [cytoplasm]. EC 2.7.4.6
- Butyrate kinase (BUTKr): ADP + butanoyl phosphate <=> ATP + butanoate [cytoplasm]. Genes: (CD630_011301 and CD630_24260) or CD630_23790 or CD630_01130. EC 2.7.2.7
- Cytidylate kinase (dCMP) (CYTK2): ATP + dCMP => ADP + dCDP [cytoplasm]. Genes: CD630_18160. EC 2.7.4.25
- Deoxyadenosine kinase (DADNK): ATP + 2'-deoxyadenosine => ADP + H(+) + dAMP [cytoplasm]. EC 2.7.1.76, 2.7.1.74, 2.7.1.113, 2.7.1.20
- DATP:pyruvate O2-phosphotransferase Purine metabolism (r0280): H(+) + dADP + phosphoenolpyruvate => pyruvate + dATP [cytoplasm]. Genes: CD630_33940. EC 2.7.1.40
- DTMP kinase (DTMPK): ATP + dTMP => ADP + dTDP [cytoplasm]. Genes: CD630_35500. EC 2.7.4.9
